Degradation of flavonoids - Reichenbachiella carrageenanivorans
KEGG pathway rcg00946
Organism: Reichenbachiella carrageenanivorans (Prokaryotes > Bacteria > Bacteroidota > Reichenbachiella)
The steps and any description are KEGG's general ones. This genome's genes are matched to them by orthology.
Class: Metabolism > Biosynthesis of other secondary metabolites

Flavonoids are polyphenolic compounds with the C6-C3-C6 skeleton structure. Natural flavonoids, including their O-glycoside and C-glycoside forms, are synthesized as plant secondary metabolites and thus ubiquitously found in foods of plant origin. Because of the potential health benefits of dietary flavonoids, there has been much interest in characterizing the involvement of gut microbiome and identifying key metabolites and their interactions. For example, equol metabolized from soy products is known to have estrogenic activity.

Reactions
Daidzin => Daidzein. Daidzin + H2O <=> Daidzein + beta-D-Glucose (R13051, EC 3.2.1.21). Catalysed by beta-glucosidase: N7E81_01760, N7E81_09240, N7E81_10790, N7E81_12805, bglX (N7E81_17550); beta-glucosidase: N7E81_10300.
Genistin => Genistein. Genistin + H2O <=> Genistein + beta-D-Glucose (R13052, EC 3.2.1.21). Catalysed by beta-glucosidase: N7E81_01760, N7E81_09240, N7E81_10790, N7E81_12805, bglX; beta-glucosidase: N7E81_10300.
Isoquercitrin => Quercetin. Isoquercitrin + H2O <=> Quercetin + beta-D-Glucose (R13065, EC 3.2.1.21). Catalysed by beta-glucosidase: N7E81_01760, N7E81_09240, N7E81_10790, N7E81_12805, bglX; beta-glucosidase: N7E81_10300.
Naringenin 7-O-beta-D-glucoside => Naringenin. Naringenin 7-O-beta-D-glucoside + H2O <=> Naringenin + beta-D-Glucose (R13081, EC 3.2.1.21). Catalysed by beta-glucosidase: N7E81_01760, N7E81_09240, N7E81_10790, N7E81_12805, bglX; beta-glucosidase: N7E81_10300.
